# Aminobenzoate degradation - Bacillus aerius
KEGG pathway baei00627
Organism: Bacillus aerius (Prokaryotes > Bacteria > Bacilli > Bacillus)
Derived from the reference map by orthology, which does not show that the pathway is active here.
Class: Metabolism > Xenobiotics biodegradation and metabolism

Reactions:
* Benzoyl phosphate => Benzoate. Benzoyl phosphate + H2O <=> Benzoate + Orthophosphate (R01421, EC 3.6.1.7). Catalysed by acylphosphatase: RE735_15655.
* Benzamide => Benzoate. Benzamide + H2O <=> Benzoate + Ammonia (R05590, EC 3.5.1.4). Catalysed by amidase: RE735_17650.
* 3-Hydroxy-5-oxohexanoate => 3-Hydroxy-5-oxohexanoyl-CoA. 3-Hydroxy-5-oxohexanoate + Acetyl-CoA <=> 3-Hydroxy-5-oxohexanoyl-CoA + Acetate (R07832, EC 2.8.3.8). Catalysed by acetate CoA/acetoacetate CoA-transferase alpha subunit: RE735_16030; acetate CoA/acetoacetate CoA-transferase beta subunit: RE735_16025.
